Regulon: Araha.20457s0001 targets
Species: Arabidopsis halleri
Database: PlantRegMap
Method: promoter scan with the factor's binding motif, no further support

Genes with the motif in their promoter (262):
Araha.20917s0001 Araha.3878s0002 Araha.19359s0001 Araha.3199s0017 Araha.3595s0002 Araha.11756s0329 Araha.63600s0001 Araha.17573s0003 Araha.32519s0003 Araha.2232s0004 Araha.20726s0002 Araha.3284s0022 Araha.2479s0001 Araha.39810s0001 Araha.2306s0006 Araha.21552s0001 Araha.18278s0001 Araha.9505s0004 Araha.5749s0004 Araha.11756s0016 Araha.17508s0004 Araha.1854s0006 Araha.46415s0001 Araha.11756s0415 Araha.4504s0002
Araha.6174s0007 Araha.28487s0003 Araha.13567s0002 Araha.0769s0002 Araha.7152s0002 Araha.11949s0001 Araha.4531s0020 Araha.18444s0004 Araha.44817s0002 Araha.15205s0004 Araha.28943s0003 Araha.22349s0004 Araha.11917s0002 Araha.33275s0001 Araha.40634s0001 Araha.5826s0008 Araha.0297s0001 Araha.11516s0004 Araha.9424s0003 Araha.20926s0001 Araha.6152s0007 Araha.12285s0003 Araha.1117s0003 Araha.11917s0001 Araha.4229s0015
Araha.6751s0005 Araha.23821s0001 Araha.26186s0003 Araha.29831s0005 Araha.3495s0018 Araha.29531s0001 Araha.10817s0009 Araha.32873s0004 Araha.9157s0002 Araha.3595s0003 Araha.4673s0007 Araha.10429s0001 Araha.23368s0025 Araha.7802s0002 Araha.14546s0001 Araha.12691s0001 Araha.12732s0006 Araha.11664s0010 Araha.4657s0005 Araha.1323s0012 Araha.18631s0003 Araha.2505s0004 Araha.34629s0001 Araha.10643s0007 Araha.21076s0005
Araha.1918s0012 Araha.7389s0003 Araha.15402s0002 Araha.13097s0002 Araha.15627s0022 Araha.5857s0001 Araha.20436s0004 Araha.12146s0004 Araha.27935s0002 Araha.2687s0001 Araha.8407s0002 Araha.8952s0001 Araha.10007s0002 Araha.25833s0001 Araha.5328s0001 Araha.7988s0002 Araha.15242s0001 Araha.22758s0002 Araha.13937s0002 Araha.5843s0006 Araha.40216s0005 Araha.38704s0001 Araha.0418s0007 Araha.24232s0002 Araha.1742s0007
Araha.7743s0015 Araha.0368s0014 Araha.6538s0014 Araha.28654s0001 Araha.18479s0010 Araha.6859s0003 Araha.26848s0003 Araha.3578s0002 Araha.59277s0002 Araha.26942s0012 Araha.0993s0003 Araha.2044s0003 Araha.38247s0001 Araha.10294s0026 Araha.4866s0001 Araha.4881s0012 Araha.11242s0012 Araha.4538s0025 Araha.5323s0007 Araha.16206s0001 Araha.62171s0001 Araha.10914s0011 Araha.15452s0002 Araha.25395s0001 Araha.12066s0002
Araha.3405s0003 Araha.4753s0004 Araha.2120s0007 Araha.1865s0005 Araha.52215s0002 Araha.3726s0010 Araha.8092s0029 Araha.23599s0008 Araha.66354s0001 Araha.0550s0037 Araha.17613s0005 Araha.22350s0002 Araha.4647s0018 Araha.24227s0002 Araha.9442s0003 Araha.7109s0015 Araha.10246s0003 Araha.2163s0003 Araha.60447s0001 Araha.7904s0005 Araha.12988s0006 Araha.15719s0008 Araha.34103s0001 Araha.26225s0006 Araha.36475s0002
Araha.1971s0009 Araha.2167s0006 Araha.12985s0009 Araha.28487s0004 Araha.22349s0001 Araha.36663s0002 Araha.5946s0002 Araha.18623s0001 Araha.7369s0001 Araha.10294s0015 Araha.2908s0006 Araha.2521s0009 Araha.13567s0003 Araha.1932s0001 Araha.26208s0002 Araha.12776s0012 Araha.19188s0002 Araha.2459s0001 Araha.3206s0002 Araha.39122s0002 Araha.13387s0004 Araha.9881s0001 Araha.7562s0014 Araha.43037s0001 Araha.27014s0009
Araha.14127s0001 Araha.20049s0002 Araha.3939s0001 Araha.0387s0002 Araha.31279s0006 Araha.8488s0008 Araha.41700s0001 Araha.4629s0025 Araha.9072s0001 Araha.9679s0005 Araha.2499s0001 Araha.33603s0001 Araha.6396s0006 Araha.26942s0011 Araha.1062s0001 Araha.8882s0002 Araha.37560s0003 Araha.4880s0001 Araha.18829s0001 Araha.21908s0005 Araha.33991s0004 Araha.20917s0002 Araha.22585s0002 Araha.2466s0001 Araha.1657s0003
Araha.7513s0017 Araha.37046s0001 Araha.7109s0009 Araha.27603s0002 Araha.1918s0013 Araha.47042s0002 Araha.11107s0001 Araha.4968s0011 Araha.2190s0004 Araha.18075s0004 Araha.0398s0005 Araha.4249s0004 Araha.6463s0004 Araha.25120s0001 Araha.1323s0003 Araha.10914s0010 Araha.8775s0002 Araha.46820s0001 Araha.7767s0008 Araha.13644s0003 Araha.5101s0001 Araha.33322s0002 Araha.29902s0002 Araha.23330s0013 Araha.2167s0004
Araha.2466s0002 Araha.13692s0001 Araha.6257s0020 Araha.4249s0003 Araha.5004s0010 Araha.3034s0007 Araha.7152s0004 Araha.43210s0001 Araha.28276s0004 Araha.0525s0004 Araha.54760s0002 Araha.26963s0001 Araha.8193s0003 Araha.5217s0002 Araha.30944s0001 Araha.6726s0005 Araha.31003s0004 Araha.22347s0001 Araha.12168s0002 Araha.4507s0019 Araha.0769s0008 Araha.9974s0003 Araha.65210s0001 Araha.11841s0001 Araha.1503s0001
Araha.27592s0003 Araha.18617s0002 Araha.5348s0014 Araha.11551s0010 Araha.4235s0018 Araha.3365s0004 Araha.6343s0014 Araha.24854s0002 Araha.1407s0015 Araha.5821s0004 Araha.6032s0004 Araha.3362s0037
